# Protein biosynthesis > mRNA quality control > Exon Junction complex (EJC)

Organism: Trochodendron aralioides
Source: MapMan bin assignment (PLAZA 5.0)

Protein biosynthesis > mRNA quality control > Exon Junction complex (EJC) > core components (9):
- TAR624G0149
- TAR629G1537
- TAR636G2330
- TAR383G0973
- TAR622G1148
- TAR623G1024
- TAR369G0018
- TAR374G0289
- TAR626G0726

Protein biosynthesis > mRNA quality control > Exon Junction complex (EJC) > peripheral components (12):
- TAR161G0004
- TAR376G0571
- TAR376G0767
- TAR381G0933
- TAR625G0559
- TAR627G0595
- TAR628G0181
- TAR628G0295
- TAR628G0692
- TAR633G1610
- TAR636G0020
- TAR636G0138

Identifier: 17.3.1
Parent bin: Protein biosynthesis > mRNA quality control
Child terms with annotated genes: Protein biosynthesis > mRNA quality control > Exon Junction complex (EJC) > core components (9); Protein biosynthesis > mRNA quality control > Exon Junction complex (EJC) > peripheral components (12)
